Organism: Ignatzschineria ureiclastica. Proteins placed by automatic annotation (unreviewed entries).

Sub-pathway: D-glyceraldehyde 3-phosphate and acetaldehyde from 2-deoxy-alpha-D-ribose 1-phosphate
Step 2 of 2: deoxyribose-phosphate aldolase (EC 4.1.2.4). Genes: deoC (DC083_06475, A0A2U2ADL7)
  2-deoxy-D-ribose 5-phosphate = D-glyceraldehyde 3-phosphate + acetaldehyde [RHEA:12821]

Pathway: 2-deoxy-D-ribose 1-phosphate degradation (carbohydrate degradation) in Ignatzschineria ureiclastica.
